Organism: Acidihalobacter aeolianus. Proteins placed by automatic annotation (unreviewed entries).

Member: D-alanine--D-alanine ligase (EC 6.3.2.4). Genes: ddl (BJI67_13355, A0A1D8KAD6)
  2 D-alanine + ATP = D-alanyl-D-alanine + ADP + phosphate + H(+) [RHEA:11224]
Member: UDP-N-acetylmuramate dehydrogenase (EC 1.3.1.98). Genes: murB (BJI67_13360, A0A1D8KAD8)
  UDP-N-acetyl-alpha-D-muramate + NADP(+) = UDP-N-acetyl-3-O-(1-carboxyvinyl)-alpha-D-glucosamine + NADPH + H(+) [RHEA:12248]
Member: glutamate racemase (EC 5.1.1.3). Genes: murI (BJI67_05575, A0A1D8KBX3)
  L-glutamate = D-glutamate [RHEA:12813]
Member: UDP-N-acetylmuramoyl-L-alanine--D-glutamate ligase (EC 6.3.2.9). Genes: murD (BJI67_13380, A0A1D8KCE6)
  UDP-N-acetyl-alpha-D-muramoyl-L-alanine + D-glutamate + ATP = UDP-N-acetyl-alpha-D-muramoyl-L-alanyl-D-glutamate + ADP + phosphate + H(+) [RHEA:16429]
Member: UDP-N-acetylglucosamine 1-carboxyvinyltransferase (EC 2.5.1.7). Genes: murA (BJI67_13490, A0A1D8KAH8)
  phosphoenolpyruvate + UDP-N-acetyl-alpha-D-glucosamine = UDP-N-acetyl-3-O-(1-carboxyvinyl)-alpha-D-glucosamine + phosphate [RHEA:18681]
Member: UDP-N-acetylmuramate--L-alanine ligase (EC 6.3.2.8). Genes: murC (BJI67_13365, A0A1D8KAF5)
  UDP-N-acetyl-alpha-D-muramate + L-alanine + ATP = UDP-N-acetyl-alpha-D-muramoyl-L-alanine + ADP + phosphate + H(+) [RHEA:23372]
Member: UDP-N-acetylmuramoyl-L-alanyl-D-glutamate--2,6-diaminopimelate ligase (EC 6.3.2.13). Genes: murE (BJI67_13395, A0A1D8KCG8)
  UDP-N-acetyl-alpha-D-muramoyl-L-alanyl-D-glutamate + meso-2,6-diaminopimelate + ATP = UDP-N-acetyl-alpha-D-muramoyl-L-alanyl-gamma-D-glutamyl-meso-2,6-diaminopimelate + ADP + phosphate + H(+) [RHEA:23676]
Member: peptidoglycan glycosyltransferase (EC 2.4.99.28). Genes: mrdB (BJI67_04375, A0A1D8K617), BJI67_08170 (A0A1D8K7W3), BJI67_08950 (A0A1D8K8B3), ftsW (BJI67_13375, A0A1D8KAC4), BJI67_14770 (A0A1D8KB20), mrdB (BJI67_11575, A0A1D8KCD2)
  [GlcNAc-(1->4)-Mur2Ac(oyl-L-Ala-gamma-D-Glu-L-Lys-D-Ala-D-Ala)](n)-di-trans,octa-cis-undecaprenyl diphosphate + beta-D-GlcNAc-(1->4)-Mur2Ac(oyl-L-Ala-gamma-D-Glu-L-Lys-D-Ala-D-Ala)-di-trans,octa-cis-undecaprenyl diphosphate = [GlcNAc-(1->4)-Mur2Ac(oyl-L-Ala-gamma-D-Glu-L-Lys-D-Ala-D-Ala)](n+1)-di-trans,octa-cis-undecaprenyl diphosphate + di-trans,octa-cis-undecaprenyl diphosphate + H(+) [RHEA:23708]
Member: UDP-N-acetylmuramoyl-tripeptide--D-alanyl-D-alanine ligase (EC 6.3.2.10). Genes: murF (BJI67_13390, A0A1D8KAC3)
  D-alanyl-D-alanine + UDP-N-acetyl-alpha-D-muramoyl-L-alanyl-gamma-D-glutamyl-meso-2,6-diaminopimelate + ATP = UDP-N-acetyl-alpha-D-muramoyl-L-alanyl-gamma-D-glutamyl-meso-2,6-diaminopimeloyl-D-alanyl-D-alanine + ADP + phosphate + H(+) [RHEA:28374]
Member: phospho-N-acetylmuramoyl-pentapeptide-transferase (EC 2.7.8.13). Genes: mraY (BJI67_13385, A0A1D8KAC2)
  UDP-N-acetyl-alpha-D-muramoyl-L-alanyl-gamma-D-glutamyl-meso-2,6-diaminopimeloyl-D-alanyl-D-alanine + di-trans,octa-cis-undecaprenyl phosphate = di-trans,octa-cis-undecaprenyl diphospho-N-acetyl-alpha-D-muramoyl-L-alanyl-D-glutamyl-meso-2,6-diaminopimeloyl-D-alanyl-D-alanine + UMP [RHEA:28386]
Member: undecaprenyldiphospho-muramoylpentapeptide beta-N-acetylglucosaminyltransferase (EC 2.4.1.227). Genes: murG (BJI67_13370, A0A1D8KAF7)
  di-trans,octa-cis-undecaprenyl diphospho-N-acetyl-alpha-D-muramoyl-L-alanyl-D-glutamyl-meso-2,6-diaminopimeloyl-D-alanyl-D-alanine + UDP-N-acetyl-alpha-D-glucosamine = di-trans,octa-cis-undecaprenyl diphospho-[N-acetyl-alpha-D-glucosaminyl-(1->4)]-N-acetyl-alpha-D-muramoyl-L-alanyl-D-glutamyl-meso-2,6-diaminopimeloyl-D-alanyl-D-alanine + UDP + H(+) [RHEA:31227]
Other members. Genes: BJI67_04390 (A0A1D8K626), mrdA (BJI67_04370, A0A1D8K632), BJI67_11570 (A0A1D8K9G9), ftsI (BJI67_13400, A0A1D8KAF2), murJ (BJI67_00580, A0A1D8KBI7), BJI67_10100 (A0A1D8KC65)

Pathway: peptidoglycan biosynthesis (cell wall biogenesis) in Acidihalobacter aeolianus.
